MapMan bin: Coenzyme metabolism > iron-sulfur cluster assembly machinery > cytosolic CIA system
Species: Daucus carota
Database: MapMan bin assignment (PLAZA 5.0)
Identifier: 7.11.3
Parent bin: Coenzyme metabolism > iron-sulfur cluster assembly machinery
Child terms with annotated genes: Coenzyme metabolism > iron-sulfur cluster assembly machinery > cytosolic CIA system > assembly phase (6); Coenzyme metabolism > iron-sulfur cluster assembly machinery > cytosolic CIA system > transfer phase (7)

Coenzyme metabolism > iron-sulfur cluster assembly machinery > cytosolic CIA system > assembly phase (6):
- DCAR_002566
- DCAR_005600
- DCAR_015078
- DCAR_019602
- DCAR_029530
- DCAR_030401

Coenzyme metabolism > iron-sulfur cluster assembly machinery > cytosolic CIA system > transfer phase (7):
DCAR_014269, DCAR_020747, DCAR_023080, DCAR_028251, DCAR_009162, DCAR_009163, DCAR_011304
